Organism: Olea europaea
Source: MapMan bin assignment (PLAZA 5.0)

Genes assigned to this bin (3):
- Oeu027867.1
- Oeu034359.1
- Oeu040525.2

MapMan bin: Protein translocation > endoplasmic reticulum > co-translational insertion system > accessory component Sec63
Identifier: 23.3.1.5
Parent bin: Protein translocation > endoplasmic reticulum > co-translational insertion system
